A KEGG organism pathway
Organism: Tenacibaculum vairaonense (Prokaryotes > Bacteria > Bacteroidota > Tenacibaculum)
Genes are placed on KEGG's reference pathway by orthology. The organism may not use every step.
Only part of this genome's gene assignments is listed here.

Reaction sequence 1 (genes listed for only part of it):
Step 1: L-Glutamate => L-Glutamyl-tRNA(Glu). tRNA(Glu) + L-Glutamate + ATP <=> L-Glutamyl-tRNA(Glu) + Diphosphate + AMP (R05578, EC 6.1.1.17). Catalysed by glutamyl-tRNA synthetase: gltX (T19A02B_2996).
Step 2: L-Glutamyl-tRNA(Glu) => (S)-4-Amino-5-oxopentanoate. L-Glutamyl-tRNA(Glu) + NADPH + H+ <=> (S)-4-Amino-5-oxopentanoate + tRNA(Glu) + NADP+ (R04109, EC 1.2.1.70). Catalysed by glutamyl-tRNA reductase: hemA (T19A02B_1190).
Step 3: (S)-4-Amino-5-oxopentanoate => 5-Aminolevulinate. Reaction R02272.
Step 4: 5-Aminolevulinate => Porphobilinogen. 2 5-Aminolevulinate <=> Porphobilinogen + 2 H2O (R00036, EC 4.2.1.24). Catalysed by porphobilinogen synthase: hemB (T19A02B_1188).
Step 5: Porphobilinogen => Hydroxymethylbilane. Reaction R00084.
Step 6: Hydroxymethylbilane => Uroporphyrinogen III. Reaction R03165.
Step 7: Uroporphyrinogen III => Coproporphyrinogen III. Uroporphyrinogen III <=> Coproporphyrinogen III + 4 CO2 (R03197, EC 4.1.1.37). Catalysed by uroporphyrinogen decarboxylase: hemE (T19A02B_1185).
Step 8: Coproporphyrinogen III => Protoporphyrinogen IX. Coproporphyrinogen III + Oxygen <=> Protoporphyrinogen IX + 2 CO2 + 2 H2O (R03220, EC 1.3.3.3). Catalysed by coproporphyrinogen III oxidase: hemF (T19A02B_1182).
Step 9: Protoporphyrinogen IX => Protoporphyrin. Reaction R03222 or R09489 or R12605.
Step 10: Protoporphyrin => Heme. Protoporphyrin + Fe2+ <=> Heme + 2 H+ (R00310, EC 4.98.1.1). Catalysed by protoporphyrin/coproporphyrin ferrochelatase: hemH (T19A02B_1193).

Further reactions:
* Cobalt-sirohydrochlorin => Cobalt-factor III. Cobalt-sirohydrochlorin + S-Adenosyl-L-methionine <=> Cobalt-factor III + S-Adenosyl-L-homocysteine (R05808, EC 2.1.1.151). Catalysed by precorrin-2/cobalt-factor-2 C20-methyltransferase: T19A02B_4068.
* Cobalt-precorrin 5B => Cobalt-precorrin 6. Cobalt-precorrin 5B + S-Adenosyl-L-methionine <=> Cobalt-precorrin 6 + S-Adenosyl-L-homocysteine (R07773, EC 2.1.1.195). Catalysed by cobalt-precorrin-5B (C1)-methyltransferase: cbiD (T19A02B_4076).
* Cobalt-precorrin 6 => Cobalt-dihydro-precorrin 6. Cobalt-precorrin 6 + NADH + H+ <=> Cobalt-dihydro-precorrin 6 + NAD+ (R05812, EC 1.3.1.106). Catalysed by precorrin-6A/cobalt-precorrin-6A reductase: cobK (T19A02B_4075).
* Cobalt-dihydro-precorrin 6 => Cobalt-precorrin 7. Cobalt-dihydro-precorrin 6 + S-Adenosyl-L-methionine <=> Cobalt-precorrin 7 + S-Adenosyl-L-homocysteine + CO2 (R07774, EC 2.1.1.196). Catalysed by precorrin-6B C5,15-methyltransferase / cobalt-precorrin-6B C5,C15-methyltransferase: cobL (T19A02B_4071).
* Cobalt-precorrin 7 => Cobalt-precorrin 8. Cobalt-precorrin 7 + S-Adenosyl-L-methionine <=> Cobalt-precorrin 8 + S-Adenosyl-L-homocysteine (R07775, EC 2.1.1.289). Catalysed by precorrin-6B C5,15-methyltransferase / cobalt-precorrin-6B C5,C15-methyltransferase: cobL.
* Cobyrinate => Cob(II)yrinate a,c diamide. Cobyrinate + 2 L-Glutamine + 2 ATP + 2 H2O <=> Cob(II)yrinate a,c diamide + 2 L-Glutamate + 2 ADP + 2 Orthophosphate (R05815, EC 6.3.5.11). Catalysed by cobyrinic acid a,c-diamide synthase: T19A02B_4079.
* Precorrin 2 => Precorrin 3A. S-Adenosyl-L-methionine + Precorrin 2 <=> S-Adenosyl-L-homocysteine + Precorrin 3A + H+ (R03948, EC 2.1.1.130). Catalysed by precorrin-2/cobalt-factor-2 C20-methyltransferase: T19A02B_4068.
* Precorrin 6X => Precorrin 6Y. Precorrin 6Y + NADP+ <=> Precorrin 6X + NADPH + H+ (R05150, EC 1.3.1.54). Catalysed by precorrin-6A/cobalt-precorrin-6A reductase: cobK.
* Precorrin 6Y => Precorrin 8X. 2 S-Adenosyl-L-methionine + Precorrin 6Y <=> 2 S-Adenosyl-L-homocysteine + Precorrin 8X + CO2 (R05149, EC 2.1.1.132). Catalysed by precorrin-6B C5,15-methyltransferase / cobalt-precorrin-6B C5,C15-methyltransferase: cobL.
* Hydrogenobyrinate => Hydrogenobyrinate a,c diamide. Hydrogenobyrinate + 2 L-Glutamine + 2 ATP + 2 H2O <=> Hydrogenobyrinate a,c diamide + 2 Orthophosphate + 2 L-Glutamate + 2 ADP (R05224, EC 6.3.5.9). Catalysed by cobyrinic acid a,c-diamide synthase: T19A02B_4079.
* Adenosyl cobyrinate a,c diamide => Adenosyl cobyrinate hexaamide. Adenosyl cobyrinate a,c diamide + 4 L-Glutamine + 4 ATP + 4 H2O <=> Adenosyl cobyrinate hexaamide + 4 L-Glutamate + 4 Orthophosphate + 4 ADP (R05225, EC 6.3.5.10). Catalysed by adenosylcobyric acid synthase: cobQ (T19A02B_4101).
* Dimethylbenzimidazole => N1-(5-Phospho-alpha-D-ribosyl)-5,6-dimethylbenzimidazole. Nicotinate D-ribonucleotide + Dimethylbenzimidazole <=> Nicotinate + N1-(5-Phospho-alpha-D-ribosyl)-5,6-dimethylbenzimidazole + H+ (R04148, EC 2.4.2.21). Catalysed by nicotinate-nucleotide--dimethylbenzimidazole phosphoribosyltransferase: cobT (T19A02B_0603).
* Adenosine-GDP-cobinamide + alpha-Ribazole => Cobamide coenzyme. Cobamide coenzyme + GMP <=> Adenosine-GDP-cobinamide + alpha-Ribazole (R05223, EC 2.7.8.26). Catalysed by adenosylcobinamide-GDP ribazoletransferase: cobS (T19A02B_0602).
* Coproporphyrin III => Fe-coproporphyrin III. Fe-coproporphyrin III + 2 H+ <=> Coproporphyrin III + Fe2+ (R11329, EC 4.99.1.9). Catalysed by protoporphyrin/coproporphyrin ferrochelatase: hemH.
* Uroporphyrinogen I => Coproporphyrinogen I. Uroporphyrinogen I <=> Coproporphyrinogen I + 4 CO2 (R04972, EC 4.1.1.37). Catalysed by uroporphyrinogen decarboxylase: hemE.
* Heme => Heme O. Heme + H2O + trans,trans-Farnesyl diphosphate <=> Heme O + Diphosphate (R07411, EC 2.5.1.141). Catalysed by heme o synthase: ctaB (T19A02B_2717).

The pathway described above: Porphyrin metabolism - Tenacibaculum vairaonense
KEGG pathway tvai00860
Class: Metabolism > Metabolism of cofactors and vitamins

Modules complete in this genome:
* Heme biosynthesis, plants and bacteria, glutamate => heme (M00121)
* Cobalamin biosynthesis, cobyrinate a,c-diamide => cobalamin (M00122)
